AMP biosynthesis via salvage pathway in Candidatus Endolissoclinum faulkneri L2

Class: Purine metabolism. Proteins placed by automatic annotation (unreviewed entries).

Sub-pathway: AMP from ADP
Step 1 of 1: adenylate kinase (EC 2.7.4.3). Genes: adk2 (A1OE_215, K7YLQ6)
  AMP + ATP = 2 ADP [RHEA:12973]
